Organism: Rattus norvegicus (translated from human by orthology)

Regulation collected from pathway and interaction resources:
- A0A0G2K8Y1 acts on [this gene product] [PhosphoPoint, SPIKE; PMID 14743216, 17145710]
- Map3k1 acts on [this gene product] [PhosphoPoint, SPIKE; PMID 14743216, 17145710]
- Ripk3 acts on [this gene product] [PhosphoPoint, SPIKE; PMID 14743216, 17145710]
- Tp53 (Cellular tumor antigen p53) activates [this gene product] [SPIKE, Wang; PMID 18431400]
- Signalling regulators without a cited paper, each activates [this gene product]: A0A8I6G5P0, Eif1, Eif1-ps8, Eif1a, Eif1ax, Eif5, Eif5b, Eif6, Rps6kb1 [Wang]
- Signalling regulators without a cited paper, each acts on [this gene product]: A6JJR8, Cdk2 [HPRD, PhosphoSite, iPTMnet]
- Tp53 (Cellular tumor antigen p53) regulates transcription of [this gene product] [DoRothEA-reviews, HOCOMOCO, PAZAR, ReMap, DoRothEA confidence A; PMID 18431400, 21394211]
- A0A0G2JSI8 regulates transcription of [this gene product] [HTRIdb; PMID 20610535]
- A6IUK8 regulates transcription of [this gene product] [HTRIdb; PMID 21245298]
- Binding partners, no direction known: Apc [SPIKE; PMID 20936779]; Enoph1 [HPRD, Lit-BM-17, SPIKE; PMID 16169070, 21900206]; LOC100359505 [HINT, Wang; PMID 23636399, 25901680, 25957688, 26155016, 27665925, 28723557, 28732596, 29143818, 29875412, 31080011, 31160784, 32268098, 32680882, 32687489, 32744497, 32883864, 32908316, 32995777, 33009412, 33208940, 33289941, 33908345, 35489072, 35732735, 36259929, 36321656, 36951107, 37020024, 37733586, 37802027, 37992713, 38227611, 38287194, 38641729]; Rps13 [HINT, Wang; PMID 23636399, 25901680, 25957688, 26155016, 27665925, 28723557, 28732596, 29143818, 29401259, 29875412, 31080011, 31160784, 32268098, 32680882, 32687489, 32744497, 32883864, 32908316, 32995777, 33009412, 33208940, 33289941, 33908345, 34516797, 35489072, 35732735, 36259929, 36321656, 36951107, 37020024, 37733586, 37802027, 37992713, 38227611, 38287194, 38641729]; Rps13 [HINT, Wang; PMID 23636399, 25901680, 25957688, 26155016, 27665925, 28723557, 28732596, 29143818, 29401259, 29875412, 31080011, 31160784, 32268098, 32680882, 32687489, 32744497, 32883864, 32908316, 32995777, 33009412, 33208940, 33289941, 33908345, 34516797, 35489072, 35732735, 36259929, 36321656, 36951107, 37020024, 37733586, 37802027, 37992713, 38227611, 38287194, 38641729]; Rps15a [HINT, Wang; PMID 23636399, 25901680, 25957688, 26155016, 27665925, 28723557, 28732596, 29143818, 29401259, 29875412, 31080011, 31160784, 32268098, 32680882, 32687489, 32744497, 32883864, 32908316, 32995777, 33009412, 33208940, 33289941, 33908345, 34516797, 35489072, 35732735, 36259929, 36321656, 36951107, 37020024, 37733586, 37802027, 37992713, 38227611, 38287194, 38641729]; Rps15al2 [HINT, Wang; PMID 23636399, 25901680, 25957688, 26155016, 27665925, 28723557, 28732596, 29143818, 29401259, 29875412, 31080011, 31160784, 32268098, 32680882, 32687489, 32744497, 32883864, 32908316, 32995777, 33009412, 33208940, 33289941, 33908345, 34516797, 35489072, 35732735, 36259929, 36321656, 36951107, 37020024, 37733586, 37802027, 37992713, 38227611, 38287194, 38641729]; Rps15al4 [HINT, Wang; PMID 23636399, 25901680, 25957688, 26155016, 27665925, 28723557, 28732596, 29143818, 29401259, 29875412, 31080011, 31160784, 32268098, 32680882, 32687489, 32744497, 32883864, 32908316, 32995777, 33009412, 33208940, 33289941, 33908345, 34516797, 35489072, 35732735, 36259929, 36321656, 36951107, 37020024, 37733586, 37802027, 37992713, 38227611, 38287194, 38641729]; Rps21 [HINT, Wang; PMID 23636399, 25901680, 25957688, 26155016, 27665925, 28723557, 28732596, 29143818, 29875412, 31080011, 31160784, 32268098, 32680882, 32687489, 32744497, 32883864, 32908316, 32995777, 33009412, 33208940, 33289941, 33908345, 35489072, 35732735, 36259929, 36321656, 36951107, 37020024, 37733586, 37802027, 37992713, 38227611, 38287194, 38641729]; Rps21-ps1 [HINT, Wang; PMID 23636399, 25901680, 25957688, 26155016, 27665925, 28723557, 28732596, 29143818, 29875412, 31080011, 31160784, 32268098, 32680882, 32687489, 32744497, 32883864, 32908316, 32995777, 33009412, 33208940, 33289941, 33908345, 35489072, 35732735, 36259929, 36321656, 36951107, 37020024, 37733586, 37802027, 37992713, 38227611, 38287194, 38641729]; Rps7 [HINT, Wang; PMID 23636399, 25901680, 25957688, 26155016, 27665925, 28723557, 28732596, 29143818, 29401259, 29875412, 31080011, 31160784, 32268098, 32680882, 32687489, 32744497, 32883864, 32908316, 32995777, 33009412, 33208940, 33289941, 33908345, 34516797, 35489072, 35732735, 36259929, 36321656, 36951107, 37020024, 37733586, 37802027, 37992713, 38227611, 38287194, 38641729]; Rps7-ps23 [HINT, Wang; PMID 23636399, 25901680, 25957688, 26155016, 27665925, 28723557, 28732596, 29143818, 29401259, 29875412, 31080011, 31160784, 32268098, 32680882, 32687489, 32744497, 32883864, 32908316, 32995777, 33009412, 33208940, 33289941, 33908345, 34516797, 35489072, 35732735, 36259929, 36321656, 36951107, 37020024, 37733586, 37802027, 37992713, 38227611, 38287194, 38641729]

Target: Rps27l3
Identifier: M0RA26